Protein biosynthesis > organelle machinery > plastidial ribosome > small ribosomal subunit proteome
Saccharum spontaneum, MapMan bin assignment (PLAZA 5.0)

Identifier: 17.7.2.2
Parent bin: Protein biosynthesis > organelle machinery > plastidial ribosome
Child terms with annotated genes: Protein biosynthesis > organelle machinery > plastidial ribosome > small ribosomal subunit proteome > component psRPS1 (5); Protein biosynthesis > organelle machinery > plastidial ribosome > small ribosomal subunit proteome > component psRPS10 (2); Protein biosynthesis > organelle machinery > plastidial ribosome > small ribosomal subunit proteome > component psRPS11 (1); Protein biosynthesis > organelle machinery > plastidial ribosome > small ribosomal subunit proteome > component psRPS13 or mtRPS13 (4); Protein biosynthesis > organelle machinery > plastidial ribosome > small ribosomal subunit proteome > component psRPS17 (2); Protein biosynthesis > organelle machinery > plastidial ribosome > small ribosomal subunit proteome > component psRPS2 (1); Protein biosynthesis > organelle machinery > plastidial ribosome > small ribosomal subunit proteome > component psRPS20 (4); Protein biosynthesis > organelle machinery > plastidial ribosome > small ribosomal subunit proteome > component psRPS21 or mtRPS21 (10); Protein biosynthesis > organelle machinery > plastidial ribosome > small ribosomal subunit proteome > component psPSRP2 (2); Protein biosynthesis > organelle machinery > plastidial ribosome > small ribosomal subunit proteome > component psPSRP3 (4); Protein biosynthesis > organelle machinery > plastidial ribosome > small ribosomal subunit proteome > component psPSRP4 (4); Protein biosynthesis > organelle machinery > plastidial ribosome > small ribosomal subunit proteome > component psRPS5 (4); Protein biosynthesis > organelle machinery > plastidial ribosome > small ribosomal subunit proteome > component psRPS6 (4); Protein biosynthesis > organelle machinery > plastidial ribosome > small ribosomal subunit proteome > component psRPS9 (3)

Protein biosynthesis > organelle machinery > plastidial ribosome > small ribosomal subunit proteome > component psRPS1 (5):
- Sspon.01G0038450-2D
- Sspon.01G0008440-2D
- Sspon.01G0038450-1P
- Sspon.01G0038450-1B
- Sspon.01G0008440-1A

Protein biosynthesis > organelle machinery > plastidial ribosome > small ribosomal subunit proteome > component psRPS10 (2):
- Sspon.01G0005270-1A
- Sspon.01G0035620-2D

Protein biosynthesis > organelle machinery > plastidial ribosome > small ribosomal subunit proteome > component psRPS11 (1):
- Sspon.06G0001110-1A

Protein biosynthesis > organelle machinery > plastidial ribosome > small ribosomal subunit proteome > component psRPS13 or mtRPS13 (4):
- Sspon.01G0047110-1B
- Sspon.01G0047110-1P
- Sspon.01G0047110-2C
- Sspon.01G0047110-3D

Protein biosynthesis > organelle machinery > plastidial ribosome > small ribosomal subunit proteome > component psRPS17 (2):
- Sspon.05G0000100-1A
- Sspon.05G0000100-2D

Protein biosynthesis > organelle machinery > plastidial ribosome > small ribosomal subunit proteome > component psRPS2 (1):
- Sspon.01G0049980-1B

Protein biosynthesis > organelle machinery > plastidial ribosome > small ribosomal subunit proteome > component psRPS20 (4):
Sspon.03G0008950-1A, Sspon.03G0008950-2C, Sspon.03G0031870-2D, Sspon.03G0031870-1B

Protein biosynthesis > organelle machinery > plastidial ribosome > small ribosomal subunit proteome > component psRPS21 or mtRPS21 (10):
Sspon.04G0016370-1A, Sspon.04G0016370-2C, Sspon.04G0016370-3D, Sspon.06G0012390-1A, Sspon.06G0012390-2B, Sspon.06G0012390-3C, Sspon.06G0012390-4D, Sspon.06G0012400-1A, Sspon.06G0012400-2D, Sspon.06G0030770-1C

Protein biosynthesis > organelle machinery > plastidial ribosome > small ribosomal subunit proteome > component psPSRP2 (2):
Sspon.02G0017580-2C, Sspon.02G0017580-3D

Protein biosynthesis > organelle machinery > plastidial ribosome > small ribosomal subunit proteome > component psPSRP3 (4):
Sspon.05G0009870-1A, Sspon.05G0009870-2B, Sspon.05G0009870-3C, Sspon.05G0009870-4D

Protein biosynthesis > organelle machinery > plastidial ribosome > small ribosomal subunit proteome > component psPSRP4 (4):
- Sspon.03G0000800-1A
- Sspon.03G0000800-2B
- Sspon.03G0000800-3C
- Sspon.03G0000800-4D

Protein biosynthesis > organelle machinery > plastidial ribosome > small ribosomal subunit proteome > component psRPS5 (4):
- Sspon.01G0021840-1A
- Sspon.01G0021840-4D
- Sspon.01G0021840-3C
- Sspon.01G0021840-2B

Protein biosynthesis > organelle machinery > plastidial ribosome > small ribosomal subunit proteome > component psRPS6 (4):
- Sspon.01G0032470-1A
- Sspon.01G0032470-1P
- Sspon.01G0032470-2B
- Sspon.01G0032470-3D

Protein biosynthesis > organelle machinery > plastidial ribosome > small ribosomal subunit proteome > component psRPS9 (3):
- Sspon.01G0028750-1A
- Sspon.01G0028750-2B
- Sspon.01G0028900-2D
